Organism: Tripterygium wilfordii
Source: MapMan bin assignment (PLAZA 5.0)

Subgroup 1 (6):
TWI77G0988, TWI38G1740, TWI38G1917, TWI53G2138, TWI63G1305, TWI74G1356

Substrate adaptor of regulatory SCF ubiquitin ligase (4):
TWI12G1350, TWI18G1451, TWI60G1228, TWI75G1252

Substrate adaptor of regulatory SCF ubiquitin ligase (5):
TWI32G0998, TWI32G1275, TWI34G0356, TWI34G0661, TWI34G1905

MapMan bin: Secondary metabolism > phenolics > p-coumaroyl-CoA biosynthesis > phenylalanine ammonia lyase activity
Identifier: 9.2.1.1
Parent bin: Secondary metabolism > phenolics > p-coumaroyl-CoA biosynthesis
Child terms with annotated genes: Secondary metabolism > phenolics > p-coumaroyl-CoA biosynthesis > phenylalanine ammonia lyase activity > phenylalanine ammonia lyase (PAL) (6); Secondary metabolism > phenolics > p-coumaroyl-CoA biosynthesis > phenylalanine ammonia lyase activity > substrate adaptor of regulatory SCF ubiquitin ligase (KFB-PAL) (4); Secondary metabolism > phenolics > p-coumaroyl-CoA biosynthesis > phenylalanine ammonia lyase activity > substrate adaptor of regulatory SCF ubiquitin ligase (SAGL1) (5)
